Organism: Polyangium spumosum. Proteins placed by automatic annotation (unreviewed entries).

Sub-pathway: CTP from cytidine
Step 1 of 3: uridine/cytidine kinase (EC 2.7.1.48). Genes: GF068_26745 (A0A6N7PVA2)
  cytidine + ATP = CMP + ADP + H(+) [RHEA:24674]
  uridine + ATP = UMP + ADP + H(+) [RHEA:16825]

Pathway: CTP biosynthesis via salvage pathway (pyrimidine metabolism) in Polyangium spumosum.
